Organism: Bicyclus anynana. Proteins placed by automatic annotation (unreviewed entries).

Sub-pathway: nicotinate D-ribonucleotide from nicotinate
Step 1 of 1: nicotinate phosphoribosyltransferase (EC 6.3.4.21). Genes: LOC112043043 (A0A6J1MG03)
  5-phospho-alpha-D-ribose 1-diphosphate + nicotinate + ATP + H2O = nicotinate beta-D-ribonucleotide + ADP + phosphate + diphosphate [RHEA:36163]

Sub-pathway: deamido-NAD(+) from nicotinate D-ribonucleotide
Step 1 of 1: nicotinate-nucleotide adenylyltransferase (EC 2.7.7.18). Genes: LOC112044009 (A0A6J1MY62)
  nicotinate beta-D-ribonucleotide + ATP + H(+) = deamido-NAD(+) + diphosphate [RHEA:22860]
Step 1 of 1: nicotinate-nucleotide adenylyltransferase (EC 2.7.7.18); nicotinamide-nucleotide adenylyltransferase (EC 2.7.7.1). Genes: LOC112044009 (A0A6J1MLZ8)
  nicotinate beta-D-ribonucleotide + ATP + H(+) = deamido-NAD(+) + diphosphate [RHEA:22860]
  beta-nicotinamide D-ribonucleotide + ATP + H(+) = diphosphate + NAD(+) [RHEA:21360]

Sub-pathway: NAD(+) from deamido-NAD(+) (L-Gln route)
Step 1 of 1: NAD(+) synthase (glutamine-hydrolyzing) (EC 6.3.5.1). Genes: LOC112043203 (A0A6J1MMY3)
  deamido-NAD(+) + L-glutamine + ATP + H2O = L-glutamate + AMP + diphosphate + NAD(+) + H(+) [RHEA:24384]

Sub-pathway: quinolinate from L-kynurenine
Step 1 of 3: kynurenine 3-monooxygenase (EC 1.14.13.9). Genes: LOC112055866 (A0A6J1NZ35)
  L-kynurenine + NADPH + O2 + H(+) = 3-hydroxy-L-kynurenine + NADP(+) + H2O [RHEA:20545]
Step 2 of 3: kynureninase (EC 3.7.1.3). Genes: LOC112046123 (A0A6J1MRY9)
  L-kynurenine + H2O = anthranilate + L-alanine + H(+) [RHEA:16813]
  3-hydroxy-L-kynurenine + H2O = 3-hydroxyanthranilate + L-alanine + H(+) [RHEA:25143]

Pathway: NAD(+) biosynthesis (cofactor biosynthesis) in Bicyclus anynana.
